Organism: Oryza brachyantha
Source: MapMan bin assignment (PLAZA 5.0)

Genes assigned to this bin (4):
LOC102703870, LOC102717561, OB10G10730, OB12G24340

MapMan bin: Multi-process regulation > G-protein-dependent signalling > heterotrimeric G-protein complex > non-canonical component alpha (XLG)
Identifier: 27.9.2.2
Parent bin: Multi-process regulation > G-protein-dependent signalling > heterotrimeric G-protein complex
